superpathway of fatty acid biosynthesis II (plant)

Organism: Arabidopsis lyrata
Source: AlyrataCyc enzyme list, placed on PMN pathways by enzyme name (computationally predicted pathway/genome database)

Reactions in order:
[fatty acid biosynthesis initiation I]
1. acetyl-CoA + a [carboxyl-carrier protein dimer]-N6-carboxybiotinyl-L-lysine => malonyl-CoA + a [biotin carboxyl-carrier-protein dimer]-N6-biotinyl-L-lysine (EC 2.1.3.15; RXN0-5055)
   no enzyme is linked to this step in the database
2. malonyl-CoA + a soluble [acyl-carrier protein] => coenzyme A + a malonyl-[acp] (EC 2.3.1.39; MALONYL-COA-ACP-TRANSACYL-RXN)
   enzyme: [acyl-carrier-protein] S-malonyltransferase, encoded by AL4G25030
3. acetyl-CoA + a malonyl-[acp] + H+ => an acetoacetyl-[acp] + coenzyme A + CO2 (EC 2.3.1.180; 2.3.1.180-RXN)
   enzyme: beta-ketoacyl-ACP synthase, encoded by AL2G13230
[palmitate biosynthesis II (bacteria and plants)]
4. an acetoacetyl-[acp] + NADPH + H+ => a (3R)-3-hydroxybutanoyl-[acp] + NADP+ (EC 1.1.1.100; RXN-9514)
   no enzyme is linked to this step in the database
5. a (3R)-3-hydroxybutanoyl-[acp] => H2O + a (2E)-but-2-enoyl-[acp] (EC 4.2.1.59; 4.2.1.58-RXN)
   no enzyme is linked to this step in the database
6. a (2E)-but-2-enoyl-[acp] + NADH + H+ => a butanoyl-[acp] + NAD+ (EC 1.3.1.9; RXN-9657)
   no enzyme is linked to this step in the database
7. a butanoyl-[acp] + a malonyl-[acp] + H+ => a 3-oxohexanoyl-[acp] + CO2 + a soluble [acyl-carrier protein] (EC 2.3.1.179, 2.3.1.41; RXN-9516)
   no enzyme is linked to this step in the database
8. a 3-oxohexanoyl-[acp] + NADPH + H+ => a (3R)-3-hydroxyhexanoyl-[acp] + NADP+ (EC 1.1.1.100; RXN-9518)
   no enzyme is linked to this step in the database
9. a (3R)-3-hydroxyhexanoyl-[acp] => a (2E)-hex-2-enoyl-[acp] + H2O (EC 4.2.1.59; RXN-9520)
   no enzyme is linked to this step in the database
10. a (2E)-hex-2-enoyl-[acp] + NADH + H+ => a hexanoyl-[acp] + NAD+ (EC 1.3.1.9; RXN-9658)
   no enzyme is linked to this step in the database
11. a hexanoyl-[acp] + a malonyl-[acp] + H+ => a 3-oxooctanoyl-[acp] + CO2 + a soluble [acyl-carrier protein] (EC 2.3.1.179, 2.3.1.41; RXN-9523)
   no enzyme is linked to this step in the database
12. a 3-oxooctanoyl-[acp] + NADPH + H+ => a (3R)-3-hydroxyoctanoyl-[acp] + NADP+ (EC 1.1.1.100; RXN-9524)
   no enzyme is linked to this step in the database
13. a (3R)-3-hydroxyoctanoyl-[acp] => a (2E)-oct-2-enoyl-[acp] + H2O (EC 4.2.1.59; 4.2.1.59-RXN)
   no enzyme is linked to this step in the database
14. a (2E)-oct-2-enoyl-[acp] + NADH + H+ => an octanoyl-[acp] + NAD+ (EC 1.3.1.9; RXN-9659)
   no enzyme is linked to this step in the database
15. an octanoyl-[acp] + a malonyl-[acp] + H+ => a 3-oxodecanoyl-[acp] + CO2 + a soluble [acyl-carrier protein] (EC 2.3.1.179, 2.3.1.41; RXN-9527)
   no enzyme is linked to this step in the database
16. a 3-oxodecanoyl-[acp] + NADPH + H+ => a (3R)-3-hydroxydecanoyl-[acp] + NADP+ (EC 1.1.1.100; RXN-9528)
   no enzyme is linked to this step in the database
17. a (3R)-3-hydroxydecanoyl-[acp] => a (2E)-dec-2-enoyl-[acp] + H2O (EC 4.2.1.59; RXN-9655)
   no enzyme is linked to this step in the database
18. a (2E)-dec-2-enoyl-[acp] + NADH + H+ => a decanoyl-[acp] + NAD+ (EC 1.3.1.9; RXN-9660)
   no enzyme is linked to this step in the database
19. a decanoyl-[acp] + a malonyl-[acp] + H+ => a 3-oxododecanoyl-[acp] + CO2 + a soluble [acyl-carrier protein] (EC 2.3.1.179, 2.3.1.41; RXN-9531)
   no enzyme is linked to this step in the database
20. a 3-oxododecanoyl-[acp] + NADPH + H+ => a (3R)-3-hydroxydodecanoyl-[acp] + NADP+ (EC 1.1.1.100; RXN-9532)
   no enzyme is linked to this step in the database
21. a (3R)-3-hydroxydodecanoyl-[acp] => a (2E)-dodec-2-enoyl-[acp] + H2O (EC 4.2.1.59; RXN-9533)
   no enzyme is linked to this step in the database
22. a (2E)-dodec-2-enoyl-[acp] + NADH + H+ => a dodecanoyl-[acp] + NAD+ (EC 1.3.1.9; RXN-9661)
   no enzyme is linked to this step in the database
23. a dodecanoyl-[acp] + a malonyl-[acp] + H+ => a 3-oxotetradecanoyl-[acp] + CO2 + a soluble [acyl-carrier protein] (EC 2.3.1.41, 2.3.1.179; RXN-9535)
   no enzyme is linked to this step in the database
24. a 3-oxotetradecanoyl-[acp] + NADPH + H+ => a (3R)-3-hydroxytetradecanoyl-[acp] + NADP+ (EC 1.1.1.100; RXN-9536)
   no enzyme is linked to this step in the database
25. a (3R)-3-hydroxytetradecanoyl-[acp] => a (2E)-tetradec-2-enoyl-[acp] + H2O (EC 4.2.1.59; RXN-9537)
   no enzyme is linked to this step in the database
26. a (2E)-tetradec-2-enoyl-[acp] + NADH + H+ => a myristoyl-[acp] + NAD+ (EC 1.3.1.9; RXN-9662)
   no enzyme is linked to this step in the database
27. a myristoyl-[acp] + a malonyl-[acp] + H+ => a 3-oxohexadecanoyl-[acp] + CO2 + a soluble [acyl-carrier protein] (EC 2.3.1.179, 2.3.1.41; RXN-9539)
   no enzyme is linked to this step in the database
28. a 3-oxohexadecanoyl-[acp] + NADPH + H+ => a (3R)-3-hydroxyhexadecanoyl-[acp] + NADP+ (EC 1.1.1.100; RXN-9540)
   no enzyme is linked to this step in the database
29. a (3R)-3-hydroxyhexadecanoyl-[acp] => H2O + a (2E)-hexadec-2-enoyl-[acp] (EC 4.2.1.59; 4.2.1.61-RXN)
   no enzyme is linked to this step in the database
30. a (2E)-hexadec-2-enoyl-[acp] + NADH + H+ => a palmitoyl-[acp] + NAD+ (EC 1.3.1.9; RXN-9663)
   no enzyme is linked to this step in the database
31. a palmitoyl-[acp] + H2O => palmitate + a soluble [acyl-carrier protein] + H+ (EC 3.1.2.14; RXN-9549)
   enzyme: palmitoyl-[acyl-carrier-protein] hydrolase, encoded by AL2G24400, AL2G24560, AL1G50030, AL721U10030, AL1G49980
32. palmitate + coenzyme A + ATP => palmitoyl-CoA + diphosphate + AMP (EC 6.2.1.3; RXN-9623)
   enzyme: palmitate-CoA ligase, encoded by AL7G29510, AL3G16770, AL3G42020, AL6G45100, AL6G39440, AL4G46800, AL2G10450, AL1G56590, AL2G37800, AL4G46790
33. a dodecanoyl-[acp] + H2O => a soluble [acyl-carrier protein] + laurate + H+ (EC 3.1.2.21; 3.1.2.21-RXN)
   no enzyme is linked to this step in the database
   follows step 22
34. laurate + coenzyme A + ATP => lauroyl-CoA + diphosphate + AMP (EC 6.2.1.2, 6.2.1.3; RXN-16393)
   no enzyme is linked to this step in the database
[stearate biosynthesis II (bacteria and plants)]
35. a palmitoyl-[acp] + malonyl-CoA + H+ => a 3-oxooctadecanoyl-[acp] + CO2 + coenzyme A (EC 2.3.1.41; RXN-9632)
36. a 3-oxooctadecanoyl-[acp] + NADPH + H+ => a (3R)-3-hydroxyoctadecanoyl-[acp] + NADP+ (EC 1.1.1.100; RXN-9633)
37. a (3R)-3-hydroxyoctadecanoyl-[acp] => a (2E)-octadec-2-enoyl-[acp] + H2O (EC 4.2.1.59; RXN-9634)
38. a (2E)-octadec-2-enoyl-[acp] + NADH + H+ => a stearoyl-[acp] + NAD+ (EC 1.3.1.9; RXN-9635)
39. a stearoyl-[acp] + H2O => stearate + a soluble [acyl-carrier protein] + H+ (EC 3.1.2.14; RXN-9548)
40. stearate + coenzyme A + ATP => stearoyl-CoA + AMP + diphosphate (EC 6.2.1.3; RXN-16380)
[oleate biosynthesis I (plants)]
41. a stearoyl-[acp] + 2 reduced ferredoxin [iron-sulfur] cluster + dioxygen + 2 H+ => an oleoyl-[acp] + 2 oxidized ferredoxin [iron-sulfur] cluster + 2 H2O (EC 1.14.19.2; RXN-7903)
   enzyme: stearoyl-[acyl-carrier-protein] 9-desaturase, encoded by AL6G27130, AL3G11990, AL6G27120, AL3G12000, AL1G52030, AL4G42540
42. an oleoyl-[acp] + H2O => a soluble [acyl-carrier protein] + oleate + H+ (EC 3.1.2.14; 3.1.2.14-RXN)
   enzyme: Oleoyl-[acyl-carrier-protein] hydrolase, encoded by AL3G40800, AL1G18940, AL9U11220
43. oleate + coenzyme A + ATP => oleoyl-CoA + AMP + diphosphate (EC 6.2.1.3; RXN-9644)
   enzyme: acyl-CoA synthetase, encoded by AL7G29510, AL3G16770, AL3G42020, AL6G45100, AL6G39440, AL4G46800, AL2G10450, AL1G56590, AL2G37800, AL4G46790

Genes (26): AL4G25030, AL2G13230, AL2G24400, AL2G24560, AL1G50030, AL721U10030, AL1G49980, AL7G29510, AL3G16770, AL3G42020, AL6G45100, AL6G39440, AL4G46800, AL2G10450, AL1G56590, AL2G37800, AL4G46790, AL6G27130, AL3G11990, AL6G27120, AL3G12000, AL1G52030, AL4G42540, AL3G40800, AL1G18940, AL9U11220

Identifier: PWY-5156
Pathway class: Fatty Acid Biosynthesis
Sub-pathways: palmitate biosynthesis II (bacteria and plants); oleate biosynthesis I (plants); fatty acid biosynthesis initiation I
Evidence in the reference record: computational

Summary (from the reference record of this pathway):
Fatty acid biosynthesis in plants mainly occurs in plastids, although mitochondria are also capable to synthesize fatty acids[PMID 14660674]. The active sites for fatty acid biosynthesis are photosynthetic leaf mesophyll cells, seeds, and oil-accumulating fruits. In plants, the initial condensation of an acetyl group and a malonyl group to give rise to acetoacetyl-ACP is carried out by the condensing enzyme isoform KAS III. The enzyme specifically uses the substrates acetyl-CoA and malonyl-ACP. There is no evidence for the existence, or physiological significance if exists, of a bacterial version of the initial condensation reaction, which utilizes acetyl-ACP and malonyl-ACP[PMID 12624762]. Acetoacetyl-ACP (a beta-ketoacyl-ACP) then enters the elongation cycle, composed of four reactions. One cycle extends the chain length of an acyl-ACP by two carbon units using malonyl-ACP as the carbon donor. The condensing enzyme isoforms KASI and KASII are responsible for elongation steps from C4 to C16, and from C16 to C18, respectively. Unlike their bacterial counterparts, plants KAS I and KAS II do not accept unsaturated acyl-ACP substrates. In most plants, the primary products of the fatty acid elongation cycle are 16:0-ACP and 18:0-ACP. The first double bond is then introduced to 18:0-ACP by delta9 18:0-ACP desaturase, which is ubiquitous to all plants. Additional double bonds are inserted to oleate and palmitate after they are incorporated into lipids (glycolipid desaturation, phospholipid desaturation). Plants also contain very long-chain fatty acids (chain length larger than 18). The additional chain elongation occurs via the very long chain fatty acid biosynthesis pathway (very long chain fatty acid biosynthesis I) located in the ER. Free fatty acids are released from acyl-ACPs and are exported out of plastids.
